Organism: Solibaculum mannosilyticum. Proteins placed by automatic annotation (unreviewed entries).

Member: tRNA-guanosine(34) preQ1 transglycosylase (EC 2.4.2.29). Genes: tgt (C12CBH8_11290, A0A7I8D132)
  7-aminomethyl-7-carbaguanine + guanosine(34) in tRNA = 7-aminomethyl-7-carbaguanosine(34) in tRNA + guanine [RHEA:24104]
Member: S-adenosylmethionine:tRNA ribosyltransferase-isomerase (EC 2.4.99.17). Genes: queA (C12CBH8_09520, A0A7I8D531)
  7-aminomethyl-7-carbaguanosine(34) in tRNA + S-adenosyl-L-methionine = epoxyqueuosine(34) in tRNA + adenine + L-methionine + 2 H(+) [RHEA:32155]

Pathway: tRNA-queuosine biosynthesis (trna modification) in Solibaculum mannosilyticum.
